Aminoacyl-tRNA biosynthesis - Neobacillus niacini
KEGG pathway nna00970
Organism: Neobacillus niacini (Prokaryotes > Bacteria > Bacilli > Neobacillus)
Projected from a reference pathway through KEGG orthologs, so not all of it need apply to this organism.
Only part of this genome's gene assignments is listed here.
Class: Genetic Information Processing > Translation

## Reactions
- L-Tyrosine => L-Tyrosyl-tRNA(Tyr). ATP + L-Tyrosine + tRNA(Tyr) <=> AMP + Diphosphate + L-Tyrosyl-tRNA(Tyr) (R02918, EC 6.1.1.1). Catalysed by tyrosyl-tRNA synthetase: tyrS (ACN6MT_11120).
- L-Arginine => L-Arginyl-tRNA(Arg). ATP + L-Arginine + tRNA(Arg) <=> AMP + Diphosphate + L-Arginyl-tRNA(Arg) (R03646, EC 6.1.1.19). Catalysed by arginyl-tRNA synthetase: argS (ACN6MT_02820), argS (ACN6MT_05000).
- L-Asparagine => L-Asparaginyl-tRNA(Asn). ATP + L-Asparagine + tRNA(Asn) <=> AMP + Diphosphate + L-Asparaginyl-tRNA(Asn) (R03648, EC 6.1.1.22). Catalysed by asparaginyl-tRNA synthetase: asnS (ACN6MT_15380).
- L-Asparaginyl-tRNA(Asn) => L-Aspartyl-tRNA(Asn). L-Asparaginyl-tRNA(Asn) + L-Glutamate + Orthophosphate + ADP <=> L-Aspartyl-tRNA(Asn) + L-Glutamine + ATP + H2O (R04212, EC 6.3.5.6). Catalysed by aspartyl-tRNA(Asn)/glutamyl-tRNA(Gln) amidotransferase subunit B: gatB (ACN6MT_01850); aspartyl-tRNA(Asn)/glutamyl-tRNA(Gln) amidotransferase subunit C: gatC (ACN6MT_01860).
- L-Cysteine => L-Cysteinyl-tRNA(Cys). ATP + L-Cysteine + tRNA(Cys) <=> AMP + Diphosphate + L-Cysteinyl-tRNA(Cys) (R03650, EC 6.1.1.16). Catalysed by cysteinyl-tRNA synthetase: cysS (ACN6MT_03515).
- L-Glutamate => L-Glutamyl-tRNA(Gln). ATP + L-Glutamate + tRNA(Gln) <=> AMP + Diphosphate + L-Glutamyl-tRNA(Gln) (R03651, EC 6.1.1.24). Catalysed by nondiscriminating glutamyl-tRNA synthetase: gltX (ACN6MT_03525).
- Glutaminyl-tRNA => L-Glutamyl-tRNA(Gln). Glutaminyl-tRNA + L-Glutamate + Orthophosphate + ADP <=> L-Glutamyl-tRNA(Gln) + L-Glutamine + ATP + H2O (R03905, EC 6.3.5.7). Catalysed by aspartyl-tRNA(Asn)/glutamyl-tRNA(Gln) amidotransferase subunit B: gatB; aspartyl-tRNA(Asn)/glutamyl-tRNA(Gln) amidotransferase subunit C: gatC.
- Glycine => Glycyl-tRNA(Gly). ATP + Glycine + tRNA(Gly) <=> AMP + Diphosphate + Glycyl-tRNA(Gly) (R03654, EC 6.1.1.14). Catalysed by glycyl-tRNA synthetase: ACN6MT_12770.
- L-Histidine => L-Histidyl-tRNA(His). ATP + L-Histidine + tRNA(His) <=> AMP + Diphosphate + L-Histidyl-tRNA(His) (R03655, EC 6.1.1.21). Catalysed by histidyl-tRNA synthetase: hisS (ACN6MT_12340).
- L-Isoleucine => L-Isoleucyl-tRNA(Ile). ATP + L-Isoleucine + tRNA(Ile) <=> AMP + Diphosphate + L-Isoleucyl-tRNA(Ile) (R03656, EC 6.1.1.5). Catalysed by isoleucyl-tRNA synthetase: ileS (ACN6MT_25225).
- L-Leucine => L-Leucyl-tRNA. ATP + L-Leucine + tRNA(Leu) <=> AMP + Diphosphate + L-Leucyl-tRNA (R03657, EC 6.1.1.4). Catalysed by leucyl-tRNA synthetase: leuS (ACN6MT_10910).
- L-Lysine => L-Lysyl-tRNA. ATP + L-Lysine + tRNA(Lys) <=> AMP + Diphosphate + L-Lysyl-tRNA (R03658, EC 6.1.1.6). Catalysed by lysyl-tRNA synthetase, class II: lysS (ACN6MT_03650).
- L-Methionyl-tRNA + 10-Formyltetrahydrofolate <=> Tetrahydrofolate + N-Formylmethionyl-tRNA (R03940, EC 2.1.2.9). Catalysed by methionyl-tRNA formyltransferase: fmt (ACN6MT_25110).
- L-Phenylalanine => L-Phenylalanyl-tRNA(Phe). ATP + L-Phenylalanine + tRNA(Phe) <=> AMP + Diphosphate + L-Phenylalanyl-tRNA(Phe) (R03660, EC 6.1.1.20). Catalysed by phenylalanyl-tRNA synthetase alpha chain: pheS (ACN6MT_11760); phenylalanyl-tRNA synthetase beta chain: pheT (ACN6MT_11765).
- L-Proline => L-Prolyl-tRNA(Pro). ATP + L-Proline + tRNA(Pro) <=> AMP + Diphosphate + L-Prolyl-tRNA(Pro) (R03661, EC 6.1.1.15). Catalysed by prolyl-tRNA synthetase: proS (ACN6MT_21930).
- L-Serine => L-Seryl-tRNA(Ser). ATP + L-Serine + tRNA(Ser) <=> AMP + Diphosphate + L-Seryl-tRNA(Ser) (R03662, EC 6.1.1.11). Catalysed by seryl-tRNA synthetase: serS (ACN6MT_04065).
- L-Threonine => L-Threonyl-tRNA(Thr). ATP + L-Threonine + tRNA(Thr) <=> AMP + Diphosphate + L-Threonyl-tRNA(Thr) (R03663, EC 6.1.1.3). Catalysed by threonyl-tRNA synthetase: thrS (ACN6MT_11705), thrS (ACN6MT_24455).
- L-Tryptophan => L-Tryptophanyl-tRNA(Trp). ATP + L-Tryptophan + tRNA(Trp) <=> AMP + Diphosphate + L-Tryptophanyl-tRNA(Trp) (R03664, EC 6.1.1.2). Catalysed by tryptophanyl-tRNA synthetase: trpS (ACN6MT_26425).
- L-Aspartate => L-Aspartyl-tRNA(Asp). tRNA(Asp) + L-Aspartate + ATP <=> L-Aspartyl-tRNA(Asp) + Diphosphate + AMP (R05577, EC 6.1.1.12). Catalysed by aspartyl-tRNA synthetase: aspS (ACN6MT_12345).
- L-Glutamate => L-Glutamyl-tRNA(Glu). tRNA(Glu) + L-Glutamate + ATP <=> L-Glutamyl-tRNA(Glu) + Diphosphate + AMP (R05578, EC 6.1.1.24). Catalysed by nondiscriminating glutamyl-tRNA synthetase: gltX.
- L-Serine => L-Seryl-tRNA(Sec). ATP + L-Serine + tRNA(Sec) <=> AMP + Diphosphate + L-Seryl-tRNA(Sec) (R08218, EC 6.1.1.11). Catalysed by seryl-tRNA synthetase: serS.
- L-Seryl-tRNA(Sec) => L-Selenocysteinyl-tRNA(Sec). L-Seryl-tRNA(Sec) + Selenophosphoric acid <=> L-Selenocysteinyl-tRNA(Sec) + Orthophosphate (R08219, EC 2.9.1.1). Catalysed by L-seryl-tRNA(Ser) seleniumtransferase: selA (ACN6MT_18220).

## Other genes on the map
- ACN6MT_10665: tRNA-Asp [K14221]
- ACN6MT_00815: tRNA-His [K14226]
- ACN6MT_27670: tRNA-Trp [K14235]
- ACN6MT_02950: tRNA-Tyr [K14236]
